Alternate Carbon Metabolism in Brevibacillus thermoruber 423
Subsystem of EMBL GEMs Brevibacillus thermoruber 423, a genome-scale metabolic model of Brevibacillus thermoruber 423. It holds 82 reactions and 80 genes.
The model file names no subsystems; reactions are grouped by the subsystem or pathway that their identifiers have in BiGG, VMH, KEGG or MetaCyc, so a group may be only a fragment of its pathway.

- H+ + NADH + 2-Dehydro-D-gluconate -> D-Gluconate + NAD+ in the cytosol. 2-dehydro-D-gluconate reductase (NADH), encoded by WP_029098867.1.
- 5-Dehydro-D-gluconate + H+ + NADPH <-> D-Gluconate + NADP+ in the cytosol. 5-dehydro-D-gluconate reductase (EC 1.1.1.69), encoded by WP_029099222.1.
- ATP + D-Gluconate -> 6-Phospho-D-gluconate + ADP + H+ in the cytosol. Gluconokinase (EC 2.7.1.12), encoded by WP_029097801.1.
- H+ + NADPH + 2-Dehydro-D-gluconate -> D-Gluconate + NADP+ in the cytosol. 2-dehydro-D-gluconate reductase (NADPH) (EC 1.1.1.215), encoded by WP_029098867.1.
- H2O + 2-Hydroxyhepta-2-4-dienedioate -> 2,4-Dihydroxyhept-2-enedioate in the cytosol. 2hh24dd hydratase, encoded by WP_029100139.1 or WP_035289918.1.
- 2,4-Dihydroxyhept-2-enedioate -> Pyruvate + Succinic semialdehyde in the cytosol. 2,4-dihydroxyhept-2-ene-1,7-dioic acid aldolase (EC 4.1.2.52), encoded by WP_029099334.1.
- 2-Dehydro-3-deoxy-D-galactonate 6-phosphate <-> Glyceraldehyde 3-phosphate + Pyruvate in the cytosol. 2-dehydro-3-deoxy-6-phosphogalactonate aldolase (EC 4.1.2.55), no gene assigned.
- D-Tagatose 1,6-biphosphate <-> Dihydroxyacetone phosphate + Glyceraldehyde 3-phosphate in the cytosol. Tagatose-bisphosphate aldolase (EC 4.1.2.40), no gene assigned.
- N-acetylmuramate 6-phosphate + H2O -> N-Acetyl-D-glucosamine 6-phosphate + D-Lactate in the cytosol. N-acetylmuramate 6-phosphate hydrolase (EC 4.2.1.126), encoded by WP_029097686.1.
- N-Acetyl-D-glucosamine 6-phosphate + H2O -> Acetate + D-Glucosamine 6-phosphate in the cytosol. N-acetylglucosamine-6-phosphate deacetylase (EC 3.5.1.25), encoded by WP_029098518.1.
- D-Glucosamine 6-phosphate + H2O -> D-Fructose 6-phosphate + Ammonium in the cytosol. Glucosamine-6-phosphate deaminase (EC 3.5.99.6), encoded by WP_029098498.1.
- Allulose 6-phosphate <-> D-Fructose 6-phosphate in the cytosol. Allulose 6-phosphate epimerase (EC 5.1.3, 5.1.3.-), encoded by WP_029098887.1.
- D-Mannitol 1-phosphate + NAD+ <-> D-Fructose 6-phosphate + H+ + NADH in the cytosol. Mannitol-1-phosphate 5-dehydrogenase (EC 1.1.1.17), encoded by WP_029100492.1.
- D-Mannose 6-phosphate <-> D-Fructose 6-phosphate in the cytosol. Mannose-6-phosphate isomerase (EC 5.3.1.8), encoded by WP_029097927.1 or WP_029099999.1.
- N-Acetyl-D-mannosamine 6-phosphate <-> N-Acetyl-D-glucosamine 6-phosphate in the cytosol. N-acetylmannosamine 6-phosphate epimerase (EC 5.1.3.9), no gene assigned.
- Adenosine + H2O -> Adenine + D-Ribose in the cytosol. Adenosine hydrolase (EC 3.2.2.8), encoded by WP_029097698.1.
- ATP + D-Ribose -> ADP + H+ + Alpha-D-Ribose 5-phosphate in the cytosol. Ribokinase (EC 2.7.1.15), encoded by WP_029098522.1 or WP_029098804.1 or WP_044897566.1.
- Alpha-D-Ribose 1-phosphate <-> Alpha-D-Ribose 5-phosphate in the cytosol. Phosphopentomutase (EC 5.4.2, 5.4.2.2, 5.4.2.7), encoded by WP_029099520.1 or WP_029100001.1.
- Methanol + NAD+ <-> Formaldehyde + H+ + NADH in the cytosol. Alcohol dehydrogenase (methanol) (EC 1.1.1.244), encoded by WP_029098252.1.
- D-Glyceraldehyde + H+ + NADH <-> Glycerol + NAD+ in the cytosol. Alcohol dehydrogenase (glycerol) (EC 1.1.1.72), encoded by WP_035289387.1 or WP_051188162.1.
- Glycerol + NAD+ -> Dihydroxyacetone + H+ + NADH in the cytosol. Glycerol dehydrogenase (EC 1.1.1.6), no gene assigned.
- ATP + Glycerol -> ADP + Glycerol 3-phosphate + H+ in the cytosol. Glycerol kinase (EC 2.7.1.30), encoded by WP_029100029.1.
- NAD+ + Butanol <-> Butanal + H+ + NADH in the cytosol. Alcohol dehydrogenase (butanol) (EC 1.1.1, 1.1.1.-), encoded by WP_029098252.1 or WP_035289387.1.
- Butanal + H2O + NAD+ -> Butyrate (n-C4:0) + 2 H+ + NADH in the cytosol. Aldehyde dehydrogenase (butanal, NAD), encoded by WP_029098787.1.
- H2O + NADP+ + Propanal -> 2 H+ + NADPH + Propionate (n-C3:0) in the cytosol. Aldehyde dehydrogenase (propanal, NADP), encoded by WP_029098461.1 or WP_029099167.1.
- ATP + CoA + Propionate (n-C3:0) -> ADP + Phosphate + Propanoyl-CoA in the cytosol. Acetate-CoA ligase (ADP-forming) (EC 6.2.1.13), encoded by WP_081656461.1.
- 2-Oxobutanoate + CoA + Ferredoxin (oxidized form 4:2) <-> CO2 + H+ + Propanoyl-CoA + Ferredoxin (reduced form 4:2) in the cytosol. Pyruvate synthase, no gene assigned.
- 4-Methyl-2-oxopentanoate + CoA + Ferredoxin (oxidized form 4:2) <-> CO2 + H+ + Isovaleryl-CoA + Ferredoxin (reduced form 4:2) in the cytosol. 4-methyl-2-oxopentaoate dehydrogenase (ferredoxin), no gene assigned.
- Propanoyl-CoA + Succinate -> Propionate (n-C3:0) + Succinyl-CoA in the cytosol. Propanoyl-CoA: succinate CoA-transferase (EC 2.8.3.1), encoded by WP_029100887.1.
- Succinyl-CoA -> (R)-Methylmalonyl-CoA in the cytosol. Methylmalonyl-CoA mutase (EC 5.4.99.2), encoded by WP_029099508.1 and WP_035289710.1.
- (R)-Methylmalonyl-CoA <-> (S)-Methylmalonyl-CoA in the cytosol. Methylmalonyl-CoA epimerase (EC 5.1.99.1), encoded by WP_029098354.1 or WP_029100044.1.
- D-Allose + ATP -> ADP + D-Allose 6-phosphate + H+ in the cytosol. Allose kinase (EC 2.7.1.55), encoded by WP_051188197.1.
- D-Allose 6-phosphate <-> Allulose 6-phosphate in the cytosol. Allose 6-phosphate isomerase (EC 5.3.1.6), no gene assigned.
- Allantoate + 2 H+ + 2 H2O -> CO2 + 2 Ammonium + (-)-Ureidoglycolate in the cytosol. Allantoate amidohydrolase (EC 3.5.3.9), encoded by WP_029097791.1.
- D-Altronate -> 2-Dehydro-3-deoxy-D-gluconate + H2O in the cytosol. Altronate hydrolase (EC 4.2.1.7), encoded by WP_029098903.1.
- 2-Dehydro-3-deoxy-D-gluconate + ATP -> 2-Dehydro-3-deoxy-D-gluconate 6-phosphate + ADP + H+ in the cytosol. 2-dehydro-3-deoxygluconokinase (EC 2.7.1.45), encoded by WP_029097890.1.
- N-Acetyl-D-mannosamine + ATP -> N-Acetyl-D-mannosamine 6-phosphate + ADP + H+ in the cytosol. N-acetyl-D-mannosamine kinase (EC 2.7.1.60), encoded by WP_029100249.1.
- D Arabinose <-> D-Ribulose in the cytosol. L-fucose isomerase (EC 5.3.1.3), encoded by WP_029099049.1.
- L-Arabinose <-> L-Ribulose in the cytosol. L-arabinose isomerase (EC 5.3.1.4), no gene assigned.
- ATP + L-Ribulose -> ADP + H+ + L-Ribulose 5-phosphate in the cytosol. L-ribulokinase (L-ribulose) (EC 2.7.1.16), encoded by WP_029097403.1.
- L-Ribulose 5-phosphate <-> D-Xylulose 5-phosphate in the cytosol. L-ribulose-phosphate 4-epimerase (EC 5.1.3.4), encoded by WP_029100521.1.
- H2O + Cyclic diguanosine monophosphate -> H+ + 5-Phosphoguanylyl(3->5)guanosine in the cytosol. 3,5-cyclic-nucleotide phosphodiesterase, encoded by WP_029097406.1 or WP_029098864.1 or WP_029099136.1 or WP_029100267.1 or WP_029100404.1 or WP_029100785.1 or WP_029100913.1.
- Cytidine + H2O -> Cytosine + D-Ribose in the cytosol. Cytidine hydrolase (EC 3.2.2.8), encoded by WP_029097698.1.
- ATP + Deoxyribose -> 2-Deoxy-D-ribose 5-phosphate + ADP + H+ in the cytosol. Deoxyribokinase (EC 2.7.1.15), encoded by WP_029098522.1.
- 2-Deoxy-D-ribose 5-phosphate -> Acetaldehyde + Glyceraldehyde 3-phosphate in the cytosol. Deoxyribose-phosphate aldolase (EC 4.1.2.4), encoded by WP_029097313.1 or WP_081656494.1.
- Acetaldehyde + H2O + NAD+ -> Acetate + 2 H+ + NADH in the cytosol. Aldehyde dehydrogenase (acetaldehyde, NAD) (EC 1.2.1.5), encoded by WP_029097898.1 or WP_029098461.1 or WP_029098787.1 or WP_029099167.1.
- Acetaldehyde + H2O + NADP+ -> Acetate + 2 H+ + NADPH in the cytosol. Aldehyde dehydrogenase (acetaldehyde, NADP) (EC 1.2.1.5), encoded by WP_029098461.1 or WP_029099167.1.
- 2-Deoxy-D-ribose 1-phosphate <-> 2-Deoxy-D-ribose 5-phosphate in the cytosol. Phosphopentomutase 2 (deoxyribose) (EC 5.4.2.7), encoded by WP_029099520.1.
- H2O + Sucrose 6-phosphate -> D-Fructose + D-Glucose 6-phosphate in the cytosol. Beta-fructofuranosidase (EC 3.2.1.26), encoded by WP_029097846.1.
- D-Glucose <-> D-Fructose in the cytosol. Xylose isomerase (EC 5.3.1.5), encoded by WP_029100738.1.
- D-Glucose 1-phosphate <-> D-Glucose 6-phosphate in the cytosol. Phosphoglucomutase (EC 5.4.2.5), encoded by WP_029098107.1 or WP_029100001.1.
- Formyl-CoA + Oxalate <-> Formate + Oxalyl-CoA in the cytosol. Formyl-CoA Transferase (EC 2.8.3.16), encoded by WP_029099341.1.
- ATP + D-Fructose 1-phosphate -> ADP + D-Fructose 1,6-bisphosphate + H+ in the cytosol. Fructose-1-phosphate kinase (EC 2.7.1.56), encoded by WP_029100949.1.
- D-Galactarate -> 5-Dehydro-4-deoxy-D-glucarate + H2O in the cytosol. Galactarate dehydratase (EC 4.2.1.42), encoded by WP_029097897.1.
- 5-Dehydro-4-deoxy-D-glucarate -> 2-Hydroxy-3-oxopropanoate + Pyruvate in the cytosol. 5-dehydro-4-deoxyglucarate aldolase (EC 4.1.2.20), encoded by WP_029099334.1.
- 2-Hydroxy-3-oxopropanoate + H+ + NADH <-> (R)-Glycerate + NAD+ in the cytosol. Tartronate semialdehyde reductase (EC 1.1.1.60), no gene assigned.
- D-Galactonate -> 2-Dehydro-3-deoxy-D-galactonate + H2O in the cytosol. Galactonate dehydratase (EC 4.2.1.6), encoded by WP_029098874.1.
- 2-Dehydro-3-deoxy-D-galactonate + ATP -> 2-Dehydro-3-deoxy-D-galactonate 6-phosphate + ADP + H+ in the cytosol. 2-dehydro-3-deoxygalactonokinase (EC 2.7.1.58), no gene assigned.
- ATP + D-Galactose <-> ADP + Alpha-D-Galactose 1-phosphate + H+ in the cytosol. Galactokinase (EC 2.7.1.6), encoded by WP_081656463.1.
- Galactitol 1-phosphate + NAD+ <-> H+ + NADH + D-Tagatose 6-phosphate in the cytosol. Galactitol-1-phosphate dehydrogenase (EC 1.1.1.251, 1.1.1.), encoded by WP_029098743.1.
- ATP + D-Tagatose 6-phosphate -> ADP + H+ + D-Tagatose 1,6-biphosphate in the cytosol. Phosphofructokinase (EC 2.7.1.56), encoded by WP_029097735.1.
- D-Galacturonate <-> D-Tagaturonate in the cytosol. Glucuronate isomerase (D-galacturonate) (EC 5.3.1.12), no gene assigned.
- D-Altronate + NAD+ <-> H+ + NADH + D-Tagaturonate in the cytosol. Tagaturonate reductase (EC 1.1.1.58), encoded by WP_029098900.1.
- H+ + Hydroxypyruvate + NADH -> (R)-Glycerate + NAD+ in the cytosol. Hydroxypyruvate reductase (NADH) (EC 1.1.1.81), encoded by WP_029098867.1 or WP_029099558.1.
- H+ + Hydroxypyruvate + NADPH -> (R)-Glycerate + NADP+ in the cytosol. Hydroxypyruvate reductase (NADPH) (EC 1.1.1.81), encoded by WP_029098867.1.
- Myo-Inositol + NADP+ <-> H+ + NADPH + 2-Inosose in the cytosol. Ketoinositol reductase, encoded by WP_029100741.1.
- H2O + L-Lactaldehyde + NAD+ -> 2 H+ + L-Lactate + NADH in the cytosol. Lactaldehyde dehydrogenase (EC 1.2.1.22), encoded by WP_029098787.1 or WP_029099167.1.
- H+ + L-Lactaldehyde + NADH <-> (S)-Propane-1,2-diol + NAD+ in the cytosol. Lacaldehyde reductase (S-propane-1,2-diol forming) (EC 1.1.1.77), encoded by WP_035289387.1.
- D-Malate + NAD+ -> CO2 + NADH + Pyruvate in the cytosol. Malate decarboxylating oxidoreductase (decarboxylating) (EC 1.1.1.83), encoded by WP_029099701.1.
- 2-Methylcitrate -> Cis-2-Methylaconitate + H2O in the cytosol. 2-methylcitrate dehydratase (EC 4.2.1.79), no gene assigned.
- Cis-2-Methylaconitate + H2O <-> Methylisocitrate in the cytosol. 2-methylisocitrate dehydratase (EC 4.2.1.99), encoded by WP_029098674.1.
- H2O + 2-Oxopent-4-enoate -> 4-Hydroxy-2-oxopentanoate in the cytosol. 2-oxopent-4-enoate hydratase (EC 4.2.1.80), encoded by WP_029100136.1 or WP_029100139.1 or WP_035289918.1.
- 4-Hydroxy-2-oxopentanoate -> Acetaldehyde + Pyruvate in the cytosol. 4-hydroxy-2-oxopentanoate aldolase (EC 4.1.3.39), encoded by WP_029100138.1 or WP_035290018.1.
- ATP + CoA + Phenylacetic acid -> AMP + Phenylacetyl-CoA + Diphosphate in the cytosol. Phenylacetate-CoA ligase (EC 6.2.1.30), encoded by WP_029097611.1.
- 2-Phosphoglycolate + H2O -> Glycolate + Phosphate in the cytosol. Phosphoglycolate phosphatase (EC 3.1.3.18), encoded by WP_029100461.1 or WP_029100596.1.
- D-Mannose 1-phosphate <-> D-Mannose 6-phosphate in the cytosol. Phosphomannomutase (EC 5.4.2.8), encoded by WP_029097543.1 or WP_029099999.1 or WP_029100001.1 or WP_051188089.1.
- H2O + Sucrose -> D-Fructose + D-Glucose in the cytosol. Sucrose hydrolyzing enzyme (EC 3.2.1.48), encoded by WP_029097846.1.
- H2O + Alpha,alpha'-Trehalose 6-phosphate -> D-Glucose 6-phosphate + D-Glucose in the cytosol. Trehalose-6-phosphate hydrolase (EC 3.2.1.93), encoded by WP_029100902.1.
- UDPglucose <-> UDPgalactose in the cytosol. UDPglucose 4-epimerase (EC 5.1.3.2), encoded by WP_029097924.1 or WP_029098477.1 or WP_029099726.1 or WP_029100589.1 or WP_029100939.1.
- H2O + Uridine -> D-Ribose + Uracil in the cytosol. Uridine hydrolase (EC 3.2.2.3), encoded by WP_029097698.1.
- D-Xylose <-> D-Xylulose in the cytosol. Xylose isomerase (EC 5.3.1.5), encoded by WP_029100738.1.
- ATP + D-Xylulose -> ADP + H+ + D-Xylulose 5-phosphate in the cytosol. Xylulokinase (EC 2.7.1.17), encoded by WP_029100740.1.